Pentose phosphate pathway in Litorilituus sediminis

Class: Carbohydrate degradation. Proteins placed by automatic annotation (unreviewed entries).

Sub-pathway: D-ribose 5-phosphate from D-ribulose 5-phosphate (non-oxidative stage)
Step 1 of 1: ribose-5-phosphate isomerase (EC 5.3.1.6). Genes: rpiA (EMK97_05235, A0A4P6P6U2)
  aldehydo-D-ribose 5-phosphate = D-ribulose 5-phosphate [RHEA:14657]

Sub-pathway: D-glyceraldehyde 3-phosphate and beta-D-fructose 6-phosphate from D-ribose 5-phosphate and D-xylulose 5-phosphate (non-oxidative stage)
Step 2 of 3: transaldolase (EC 2.2.1.2). Genes: tal (EMK97_15945, A0A4P6P6H0)
  D-sedoheptulose 7-phosphate + D-glyceraldehyde 3-phosphate = D-erythrose 4-phosphate + beta-D-fructose 6-phosphate [RHEA:17053]

Sub-pathway: D-ribulose 5-phosphate from D-glucose 6-phosphate (oxidative stage)
Step 1 of 3: glucose-6-phosphate dehydrogenase (NADP(+)) (EC 1.1.1.49); glucose-6-phosphate dehydrogenase [NAD(P)(+)] (EC 1.1.1.363). Genes: zwf (EMK97_01585, A0A4P6P0Q4)
  D-glucose 6-phosphate + NADP(+) = 6-phospho-D-glucono-1,5-lactone + NADPH + H(+) [RHEA:15841]
Step 2 of 3: 6-phosphogluconolactonase (EC 3.1.1.31). Genes: pgl (EMK97_01590, A0A4P6P586)
  6-phospho-D-glucono-1,5-lactone + H2O = 6-phospho-D-gluconate + H(+) [RHEA:12556]
Step 3 of 3: phosphogluconate dehydrogenase (NADP(+)-dependent, decarboxylating) (EC 1.1.1.44). Genes: gndA (EMK97_01925, A0A4P6P0G9)
  6-phospho-D-gluconate + NADP(+) = D-ribulose 5-phosphate + CO2 + NADPH [RHEA:10116]
